A KEGG organism pathway
Organism: Paucilactobacillus oligofermentans (Prokaryotes > Bacteria > Bacilli > Paucilactobacillus)
Genes are placed on KEGG's reference pathway by orthology. The organism may not use every step.

[Genes]
- LACOL_1440: D-Ala-D-Ala dipeptidase [K08641; EC 3.4.13.22]
- LACOL_1290: D-alanine--D-alanine ligase ddl [K01921; EC 6.3.2.4]
- alr (LACOL_1520): Alanine racemase Alr [K01775; EC 5.1.1.1]
- LACOL_1523: Putative UDP-N-acetylmuramoyl-tripeptide--D-alanyl-D-alanine ligase [K01929; EC 6.3.2.10]
- mraY (LACOL_1187): Phospho-N-acetylmuramoyl-pentapeptide-transferaseMraY [K01000; EC 2.7.8.13]
- murG (LACOL_1185): UDP-N-acetylglucosamine--N-acetylmuramyl-(pentapeptide) pyrophosphoryl-undecaprenol N-acetylglucosamine transferase MurG [K02563; EC 2.4.1.227]

This pathway is Vancomycin resistance - Paucilactobacillus oligofermentans.
KEGG pathway lol01502
Class: Human Diseases > Drug resistance: antimicrobial

Vancomycin (VCM) is a glycopeptide antibiotic agent that inhibits the synthesis of peptidolgycan in the production of bacterial cell walls. It is active in most Gram-positive bacteria and acts by binding to the D-Ala-D-Ala C-terminus of pentapeptide, thus blocking the addition of subunits to the peptidoglycan backbone. The resistance to VCM was first described among enterococci in the late 1980s in Europe. Subsequently, vancomycin-resistant enteococci (VRE) have been observed in many countries. The genes encoding resistance are carried on plasmids that can tranfer themselves from cell to cell and on tranponsons that can jump from plamids to the chromosome. Up to now, at least six resistance operon types are characterized, namely VanA, VanB, VanC, VanD, VanE and VanG. The VanA and VanB operons are detected on plasmids or in the chromosome, whereas the rest are found in the chromosome. In addition, Streptomyces, which is non-pathogenic, non-glycopeptide-producing actinomycete, also shows high-level resistance to VCM. In Streptomyces, novel genes (vanK and vanJ) are characterized with no counterparts found in the resistance clusters of pathogenic bacteria. The expression of vancomycin resistance pathway is induced by the VanS-VanR two component system, and D-Ala-D-Lac or D-Ala-D-Ser dipsipeptides are formed in place of D-Ala-D-Ala dipeptide. Thus, VCM cannot bind to pentadepsipeptide[D-Lac] or pentadepsipeptide[D-Ser]. The D-Ala-D-Lac variation shows high levels of resistance to VCM, especially in VanA type, wheras the D-Ala-D-Ser variation shows low levels of resistance. The modified pepidoglycan can interact with cross-linking enzymes (PBPs), thus cell wall is successfully formed.
